Menaquinone biosynthesis in Tsukamurella tyrosinosolvens

Class: Quinol/quinone metabolism. Proteins placed by automatic annotation (unreviewed entries).

Sub-pathway: menaquinol from 1,4-dihydroxy-2-naphthoate
Step 1 of 2: 1,4-dihydroxy-2-naphthoate polyprenyltransferase (EC 2.5.1.74). Genes: menA (SAMN04489793_0940, A0A1H4MRC9)
  an all-trans-polyprenyl diphosphate + 1,4-dihydroxy-2-naphthoate + H(+) = a 2-demethylmenaquinol + CO2 + diphosphate [RHEA:26478]
Step 2 of 2: demethylmenaquinone methyltransferase (EC 2.1.1.163). Genes: menG (SAMN04489793_0970, A0A1H4MVM3)
  a 2-demethylmenaquinol + S-adenosyl-L-methionine = a menaquinol + S-adenosyl-L-homocysteine + H(+) [RHEA:42640]

Not placed at a step:
Member: o-succinylbenzoate synthase (EC 4.2.1.113). Genes: menC (SAMN04489793_0955, A0A1H4MS09)
  (1R,6R)-6-hydroxy-2-succinyl-cyclohexa-2,4-diene-1-carboxylate = 2-succinylbenzoate + H2O [RHEA:10196]
Member: 2-succinyl-5-enolpyruvyl-6-hydroxy-3-cyclohexene-1-carboxylic-acid synthase (EC 2.2.1.9). Genes: menD (SAMN04489793_0967, A0A1H4MTP3)
  isochorismate + 2-oxoglutarate + H(+) = 5-enolpyruvoyl-6-hydroxy-2-succinyl-cyclohex-3-ene-1-carboxylate + CO2 [RHEA:25593]
Member: 1,4-dihydroxy-2-naphthoyl-CoA synthase (EC 4.1.3.36). Genes: menB (SAMN04489793_0954, A0A1H4MS16)
  2-succinylbenzoyl-CoA + H(+) = 1,4-dihydroxy-2-naphthoyl-CoA + H2O [RHEA:26562]
